# Protein homeostasis > ubiquitin-proteasome system > ubiquitin-fold protein conjugation > ubiquitin conjugation (ubiquitylation) > polyubiquitination > Ubc13-Uev1 conjugating E2 complex > component Uev1

Organism: Solanum tuberosum
Source: MapMan bin assignment (PLAZA 5.0)

Genes assigned to this bin (3):
- LOC102581905 (ubiquitin-conjugating enzyme E2 variant 1D-like)
- LOC102588901 (ubiquitin-conjugating enzyme E2 variant 1D-like)
- PGSC0003DMG401029471

Identifier: 19.2.2.1.5.1.2
Parent bin: Protein homeostasis > ubiquitin-proteasome system > ubiquitin-fold protein conjugation > ubiquitin conjugation (ubiquitylation) > polyubiquitination > Ubc13-Uev1 conjugating E2 complex
